Polypeptide chain elongation in Pelobium manganitolerans

Class: Protein biosynthesis. Proteins placed by automatic annotation (unreviewed entries).

Other members. Genes: efp (BCY91_10075, A0A419S3Y9)
